Organism: Pseudomonas fluorescens SBW25
Source: PFLU216595Cyc 22.5 (computationally predicted pathway/genome database)

Steps:
1. benzoate + NADH + H+ + oxygen => 3,5-cyclohexadiene-1,2-diol-1-carboxylate + NAD+ (EC 1.14.12.10)
   enzyme: anthranilate 1,2-dioxygenase large subunit, encoded by antA (PFLU_RS25495)
   enzyme: anthranilate 1,2-dioxygenase small subunit, encoded by antB (PFLU_RS25500)
2. 3,5-cyclohexadiene-1,2-diol-1-carboxylate + NAD+ => catechol + CO2 + NADH (EC 1.3.1.25)
   no enzyme is linked to this step in the database

Genes (2): antA, antB

This is the pathway benzoate degradation I (aerobic)

Identifier: PWY-2503
Pathway class: Benzoate Degradation
Evidence: computational
